One subsystem of EMBL GEMs Thiobacillus denitrificans RG, a genome-scale metabolic model of Thiobacillus denitrificans RG: 19 reactions and 13 genes.
The model file names no subsystems; reactions are grouped by the subsystem or pathway that their identifiers have in BiGG, VMH, KEGG or MetaCyc, so a group may be only a fragment of its pathway.

- 4-Aminobutanoate [extracellular space] + H+ [extracellular space] <=> 4-Aminobutanoate [cytosol] + H+ [cytosol]. 4 aminobutyrate reversible transport in via proton symport, no gene assigned.
- Acetaldehyde [extracellular space] <=> Acetaldehyde [cytosol]. Acetaldehyde reversible transport, spontaneous (no gene).
- D Arabinose [extracellular space] <=> D Arabinose [cytosol]. D arabinose reversible transport, no gene assigned.
- Benzoate [extracellular space] <=> Benzoate [cytosol]. Benzoate transport (diffusion), spontaneous (no gene).
- 1,5-Diaminopentane [cytosol] + H+ [extracellular space] + L-Lysine [extracellular space] => H+ [cytosol] + L-Lysine [cytosol] + 1,5-Diaminopentane [extracellular space]. Lysine/Cadaverine antiporter, no gene assigned.
- Choline [extracellular space] + H+ [extracellular space] <=> Choline [cytosol] + H+ [cytosol]. Choline transport via proton symport, no gene assigned.
- CO2 [extracellular space] <=> CO2 [cytosol]. CO2 transporter via diffusion, spontaneous (no gene).
- Ethanolamine [extracellular space] <=> Ethanolamine [cytosol]. Ethanolamine transport via diffusion  extracellular, no gene assigned.
- H2O [extracellular space] <=> H2O [cytosol]. H2O transport via diffusion, spontaneous (no gene).
- Hydrogen sulfide [extracellular space] <=> Hydrogen sulfide [cytosol]. H2St, spontaneous (no gene).
- H+ [extracellular space] + Potassium [extracellular space] => H+ [cytosol] + Potassium [cytosol]. Potassium reversible transport  via proton symport, encoded by WP_059755831.1 or WP_082708527.1.
- Sodium [cytosol] + H+ [extracellular space] => H+ [cytosol] + Sodium [extracellular space]. Sodium proton antiporter  HNA is 11, encoded by WP_059750730.1 or WP_059750732.1 or WP_059750733.1 or WP_059750735.1 or WP_059750971.1 or WP_059752496.1 or WP_059753163.1 or WP_082708322.1.
- Ammonium [extracellular space] <=> Ammonium [cytosol]. Ammonia reversible transport, encoded by WP_059753107.1 (can also be spontaneous).
- Nitric oxide [extracellular space] <=> Nitric oxide [cytosol]. NO transport (diffusion), no gene assigned.
- O2 [extracellular space] <=> O2 [cytosol]. O2 transport  diffusion, spontaneous (no gene).
- H+ [extracellular space] + L-Proline [extracellular space] <=> H+ [cytosol] + L-Proline [cytosol]. L proline reversible transport via proton symport, encoded by WP_059752968.1.
- Spermidine [cytosol] + H+ [extracellular space] => H+ [cytosol] + Spermidine [extracellular space]. Spermidine transport out via proton antiport, encoded by WP_059750996.1.
- Urea [extracellular space] <=> Urea [cytosol]. Urea transport via facilitate diffusion, no gene assigned.
- H+ [extracellular space] + Xanthosine [extracellular space] <=> H+ [cytosol] + Xanthosine [cytosol]. Xanthosine transport in via proton symport, no gene assigned.

Genes: WP_059755831.1, WP_082708527.1, WP_059750730.1, WP_059750732.1, WP_059750733.1, WP_059750735.1, WP_059750971.1, WP_059752496.1, WP_059753163.1, WP_082708322.1, WP_059753107.1, WP_059752968.1, WP_059750996.1

Subsystem: Transport, extracellular